Organism: Mitsuokella multacida DSM 20544. Proteins placed by automatic annotation (unreviewed entries).

Sub-pathway: L-leucine from 3-methyl-2-oxobutanoate
Step 1 of 4: 2-isopropylmalate synthase (EC 2.3.3.13). Genes: leuA (MITSMUL_03006, C9KJ09)
  3-methyl-2-oxobutanoate + acetyl-CoA + H2O = (2S)-2-isopropylmalate + CoA + H(+) [RHEA:21524]
Step 2 of 4: 3-isopropylmalate dehydratase (EC 4.2.1.33). Genes: leuC (MITSMUL_03230, C9KJM7), leuD (MITSMUL_03231, C9KJM8), leuC (MITSMUL_03513, C9KK15), leuD (MITSMUL_03514, C9KK16)
  (2R,3S)-3-isopropylmalate = (2S)-2-isopropylmalate [RHEA:32287]
Step 3 of 4: 3-isopropylmalate dehydrogenase (EC 1.1.1.85). Genes: leuB (MITSMUL_03232, C9KJM9)
  (2R,3S)-3-isopropylmalate + NAD(+) = 4-methyl-2-oxopentanoate + CO2 + NADH [RHEA:32271]
Step 4 of 4: branched-chain-amino-acid transaminase (EC 2.6.1.42). Genes: ilvE (MITSMUL_03477, C9KJX9)
  L-isoleucine + 2-oxoglutarate = (S)-3-methyl-2-oxopentanoate + L-glutamate [RHEA:24801]
  L-leucine + 2-oxoglutarate = 4-methyl-2-oxopentanoate + L-glutamate [RHEA:18321]
  L-valine + 2-oxoglutarate = 3-methyl-2-oxobutanoate + L-glutamate [RHEA:24813]

Pathway: L-leucine biosynthesis (amino-acid biosynthesis) in Mitsuokella multacida DSM 20544.
